Vesicle trafficking > Golgi-ER retrograde trafficking > vesicle tethering > COG tethering complex > component COG6
Glycine max, MapMan bin assignment (PLAZA 5.0)

Identifier: 22.2.3.1.6
Parent bin: Vesicle trafficking > Golgi-ER retrograde trafficking > vesicle tethering > COG tethering complex

Genes assigned to this bin (3):
- Glyma.01G154501
- Glyma.01G154551
- LOC100794254 (conserved oligomeric Golgi complex subunit 6)
